Organism: Petunia axillaris
Source: MapMan bin assignment (PLAZA 5.0)

Uroporphyrinogen III decarboxylase (3):
Peaxi162Scf00692g00610 Peaxi162Scf00304g00417 Peaxi162Scf00252g00416

Coproporphyrinogen III oxidase activities (2):
Peaxi162Scf00089g00625, Peaxi162Scf00005g00134

Protoporphyrinogen oxidase (1):
Peaxi162Scf00309g00623

MapMan bin: Coenzyme metabolism > tetrapyrrol biosynthesis > protoporphyrin IX formation
Identifier: 7.12.4
Parent bin: Coenzyme metabolism > tetrapyrrol biosynthesis
Child terms with annotated genes: Coenzyme metabolism > tetrapyrrol biosynthesis > protoporphyrin IX formation > uroporphyrinogen III decarboxylase (3); Coenzyme metabolism > tetrapyrrol biosynthesis > protoporphyrin IX formation > coproporphyrinogen III oxidase activities (2); Coenzyme metabolism > tetrapyrrol biosynthesis > protoporphyrin IX formation > protoporphyrinogen IX oxidase (1)
